Betaine biosynthesis via choline pathway in Bugula neritina

Class: Amine and polyamine biosynthesis. Proteins placed by automatic annotation (unreviewed entries).

Sub-pathway: betaine aldehyde from choline (monooxygenase route)
Step 1 of 1: choline monooxygenase (EC 1.14.15.7). Genes: EB796_002314 (A0A7J7KMF1)
  choline + 2 reduced [2Fe-2S]-[ferredoxin] + O2 + 2 H(+) = betaine aldehyde hydrate + 2 oxidized [2Fe-2S]-[ferredoxin] + H2O [RHEA:17769]
